A KEGG organism pathway
Organism: Fenollaria massiliensis (Prokaryotes > Bacteria > Clostridia > Fenollaria)
Projected from a reference pathway through KEGG orthologs, so not all of it need apply to this organism.
Only part of this genome's gene assignments is listed here.

## Genes
secA (M1R53_07400): preprotein translocase subunit SecA [K03070; EC 7.4.2.8]
secD (M1R53_05085): preprotein translocase subunit SecD [K03072]
secE (M1R53_05890): preprotein translocase subunit SecE [K03073]
secF (M1R53_05080): preprotein translocase subunit SecF [K03074]
secG (M1R53_05255): preprotein translocase subunit SecG [K03075]
secY (M1R53_01120): preprotein translocase subunit SecY [K03076]
lepB (M1R53_05165): signal peptidase I [K03100; EC 3.4.21.89]
lspA (M1R53_02990): signal peptidase II [K03101; EC 3.4.23.36]
ffh (M1R53_03195): signal recognition particle protein [K03106; EC 3.6.5.4]
ftsY (M1R53_03185): fused signal recognition particle receptor [K03110]
yajC (M1R53_03585): preprotein translocase subunit YajC [K03210]

This pathway is Protein export - Fenollaria massiliensis.
KEGG pathway fms03060
Class: Genetic Information Processing > Folding, sorting and degradation

The protein export is the active transport of proteins from the cytoplasm to the exterior of the cell, or to the periplasmic compartment in Gram-negative bacteria. The sec dependent pathway is the general protein export system that transports newly synthesized proteins into or across the cell membrane. The translocation channel is formed from a conserved trimeric membrane protein complex, called the Sec61/SecY complex. The twin-arginine translocation (Tat) pathway is another protein transport system that transports folded proteins in bacteria, archaea, and chloroplasts. Many Tat systems comprise three functionally different membrane proteins, TatA, TatB, and TatC, but TatA and TatE seem to have overlapping functions, with TatA having by far the more important role.
